Lipoprotein biosynthesis (N-acyl transfer) in Vibrio proteolyticus NBRC 13287

Class: Protein modification. Proteins placed by automatic annotation (unreviewed entries).

Member: apolipoprotein N-acyltransferase (EC 2.3.1.269). Genes: lnt (VPR01S_02_00190, U3BGF2)
  N-terminal S-1,2-diacyl-sn-glyceryl-L-cysteinyl-[lipoprotein] + a glycerophospholipid = N-acyl-S-1,2-diacyl-sn-glyceryl-L-cysteinyl-[lipoprotein] + a 2-acyl-sn-glycero-3-phospholipid + H(+) [RHEA:48228]
